A KEGG organism pathway
Organism: Yoonia algicola (Prokaryotes > Bacteria > Alphaproteobacteria > Yoonia)
Projected from a reference pathway through KEGG orthologs, so not all of it need apply to this organism.
Only part of this genome's gene assignments is listed here.

Genes
* mraY (AABB28_02120): phospho-N-acetylmuramoyl-pentapeptide-transferase [K01000; EC 2.7.8.13]
* murF (AABB28_02115): UDP-N-acetylmuramoyl-tripeptide--D-alanyl-D-alanine ligase [K01929; EC 6.3.2.10]

Name of this pathway: Vancomycin resistance - Yoonia algicola
KEGG pathway yag01502
Class: Human Diseases > Drug resistance: antimicrobial
